Corynebacterium-Pseudopelargi (paromita98/RECONSTRUCTION-OF-GENOME-SCALE-METABOLIC-MODEL): IMPSYN-HIGH-HCO3
Organism: Corynebacterium pseudopelargi
6 reactions and 2 genes.

1. N6-(1,2-dicarboxyethyl)AMP AMP-lyase (fumarate-forming) (rxn00800_c0), EC 4.3.2.2
   Adenylosuccinate ⇌ AMP + Fumarate  (cytosol)
   KEGG R01083; MetaNetX MNXR95493

2. 1-(5'-Phosphoribosyl)-5-amino-4-(N-succinocarboxamide)-imidazole AMP-lyase (rxn03136_c0), EC 4.3.2.2
   SAICAR ⇌ H+ + Fumarate + AICAR  (cytosol)
   MetaNetX MNXR95494

3. 10-Formyltetrahydrofolate:5'-phosphoribosyl-5-amino-4-imidazolecarboxamide formyltransferase (rxn03137_c0), EC 2.1.2.3
   10-Formyltetrahydrofolate + AICAR ⇌ Tetrahydrofolate + FAICAR  (cytosol)
   Genes: NZ_CP033898_1_1655920_1654352
   KEGG R04560; MetaNetX MNXR95639

4. IMP 1,2-hydrolase (decyclizing) (rxn00832_c0), EC 3.5.4.10
   H2O + IMP ⇌ FAICAR  (cytosol)
   Genes: NZ_CP033898_1_1655920_1654352
   KEGG R01127; MetaNetX MNXR100783

5. NCAIR synthetase and NCAIR mutase (rxn05229_c0), EC 6.3.4.18
   ATP + H2CO3 + AIR → Phosphate + H+ + ADP + 5'-Phosphoribosyl-4-carboxy-5-aminoimidazole  (cytosol)

6. 1-(5-Phosphoribosyl)-5-amino-4-carboxyimidazole:L-aspartate ligase (ADP-forming) (rxn03147_c0), EC 6.3.2.6
   ATP + L-Aspartate + 5'-Phosphoribosyl-4-carboxy-5-aminoimidazole → Phosphate + H+ + ADP + SAICAR  (cytosol)
   Genes: NZ_CP033898_1_403419_404309
   MetaNetX MNXR103158

Genes: NZ_CP033898_1_1655920_1654352, NZ_CP033898_1_403419_404309